UDP-α-D-glucuronate biosynthesis (from UDP-glucose)

Organism: Zea mays Ki3
Source: MaizeGDB_E2P2_Ki3 E2P2 pathway table (computationally predicted pathway/genome database)

Identifier: PWY-7346
Synonyms: UDP-α-D-glucuronate biosynthesis; UDP-glucuronic acid biosynthesis (from UDP-glucose); UDP-GlcA biosynthesis
Pathway class: UDP-sugar Biosynthesis
Part of: UDP-α-D-xylose biosynthesis
Linked pathways: UDP-α-D-glucose -> UDP-α-D-glucose biosynthesis I
Evidence in the reference record: experimental

Summary (from the reference record of this pathway):
General Background UDP-α-D-glucuronate is a common compound found in all kingdoms of life. In some Gram-negative bacteria it is a precursor for synthesis of the O-antigen, a component of the outer membrane lipopolysaccharides (see superpathway of UDP-glucose-derived O-antigen building blocks biosynthesis), or of cell wall components such as colanic acid (see colanic acid building blocks biosynthesis). In some Gram-positive bacteria it is involved in the synthesis of the capsular polysaccharide [PMID 7929009]. In plants a large amount of the cell-wall biomass is derived from UDP-α-D-glucuronate through the complex interconversion of nucleotide sugars (for review see [PMID 15134748]). UDP-α-D-glucuronate is converted to a number of other sugars including UDP-α-D-galacturonate, UDP-α-D-xylose and UDP-β-L-arabinopyranose (see UDP-sugars interconversion), which form diverse plant cell wall hemicellulose polymers. In animals UDP-α-D-glucuronate is an intermediate in the synthesis of L-ascorbate by certain organsisms (see L-ascorbate biosynthesis IV and L-ascorbate biosynthesis V). The other anomeric form, β-D-glucuronate, is found in glycosaminoglycan side chains of proteoglycan core proteins and polymers, such as hyaluronan and chondroitin sulfate. It is also the substrate for liver glucuronosyltransferases that glucuronidate xenobiotics and some endogenous compounds in an important pathway for the metabolism of toxins and drugs. The resulting glucuronides are rapidly excreted through the biliary tract or kidneys (in [PMID 9737970]). About This Pathway The most common route for formation of UDP-α-D-glucuronate is by the hydroxylation of UDP-α-D-glucose, catalyzed by EC 1.1.1.22, UDP-glucose 6-dehydrogenase. A second route has been observed in plants, starting with the polyol myo-inositol (see UDP-α-D-glucuronate biosynthesis (from myo-inositol)).

Reactions in order:
1. UDP-α-D-glucose + H2O + 2 NAD+ => UDP-α-D-glucuronate + 2 NADH + 3 H+ (EC 1.1.1.22; UGD-RXN)
   enzyme: UDP-glucose 6-dehydrogenase, encoded by Zm00029ab051850, Zm00029ab059550, Zm00029ab221900

Genes (3): Zm00029ab051850, Zm00029ab059550, Zm00029ab221900
